Pathway: Valine, leucine and isoleucine degradation - Mycoplasmopsis edwardii
KEGG pathway medw00280
Organism: Mycoplasmopsis edwardii (Prokaryotes > Bacteria > Mycoplasmatota > Mycoplasmopsis)
The steps and any description are KEGG's general ones. This genome's genes are matched to them by orthology.
Class: Metabolism > Amino acid metabolism

Reactions:
4-Methyl-2-oxopentanoate + Thiamin diphosphate => 3-Methyl-1-hydroxybutyl-ThPP. 4-Methyl-2-oxopentanoate + Thiamin diphosphate <=> 3-Methyl-1-hydroxybutyl-ThPP + CO2 (R07601, EC 1.2.4.4). Catalysed by 2-oxoisovalerate dehydrogenase E1 component subunit alpha: pdhA (NCTC10132_00440).
3-Methyl-1-hydroxybutyl-ThPP + Enzyme N6-(lipoyl)lysine <=> [Dihydrolipoyllysine-residue (2-methylpropanoyl)transferase] S-(3-methylbutanoyl)dihydrolipoyllysine + Thiamin diphosphate (R07602, EC 1.2.4.4). Catalysed by 2-oxoisovalerate dehydrogenase E1 component subunit alpha: pdhA.
[Dihydrolipoyllysine-residue (2-methylpropanoyl)transferase] S-(3-methylbutanoyl)dihydrolipoyllysine => 3-Methylbutanoyl-CoA + Enzyme N6-(dihydrolipoyl)lysine. 3-Methylbutanoyl-CoA + Enzyme N6-(dihydrolipoyl)lysine <=> CoA + [Dihydrolipoyllysine-residue (2-methylpropanoyl)transferase] S-(3-methylbutanoyl)dihydrolipoyllysine (R04097, EC 2.3.1.168). Catalysed by 2-oxoisovalerate dehydrogenase E2 component (dihydrolipoyl transacylase): pdhC_3 (NCTC10132_00446).
Enzyme N6-(dihydrolipoyl)lysine => Enzyme N6-(lipoyl)lysine. Enzyme N6-(dihydrolipoyl)lysine + NAD+ <=> Enzyme N6-(lipoyl)lysine + NADH + H+ (R07618, EC 1.8.1.4). Catalysed by dihydrolipoyl dehydrogenase: pdhD_1 (NCTC10132_00447), trxB_1 (NCTC10132_01045).
3-Methyl-2-oxobutanoic acid + Thiamin diphosphate => 2-Methyl-1-hydroxypropyl-ThPP. 3-Methyl-2-oxobutanoic acid + Thiamin diphosphate <=> 2-Methyl-1-hydroxypropyl-ThPP + CO2 (R07599, EC 1.2.4.4). Catalysed by 2-oxoisovalerate dehydrogenase E1 component subunit alpha: pdhA.
2-Methyl-1-hydroxypropyl-ThPP + Enzyme N6-(lipoyl)lysine <=> [Dihydrolipoyllysine-residue (2-methylpropanoyl)transferase] S-(2-methylpropanoyl)dihydrolipoyllysine + Thiamin diphosphate (R07600, EC 1.2.4.4). Catalysed by 2-oxoisovalerate dehydrogenase E1 component subunit alpha: pdhA.
(S)-3-Methyl-2-oxopentanoic acid + Thiamin diphosphate => 2-Methyl-1-hydroxybutyl-ThPP. (S)-3-Methyl-2-oxopentanoic acid + Thiamin diphosphate <=> 2-Methyl-1-hydroxybutyl-ThPP + CO2 (R07603, EC 1.2.4.4). Catalysed by 2-oxoisovalerate dehydrogenase E1 component subunit alpha: pdhA.
Enzyme N6-(lipoyl)lysine + 2-Methyl-1-hydroxybutyl-ThPP => [Dihydrolipoyllysine-residue (2-methylpropanoyl)transferase] S-(2-methylbutanoyl)dihydrolipoyllysine + Thiamin diphosphate. 2-Methyl-1-hydroxybutyl-ThPP + Enzyme N6-(lipoyl)lysine <=> [Dihydrolipoyllysine-residue (2-methylpropanoyl)transferase] S-(2-methylbutanoyl)dihydrolipoyllysine + Thiamin diphosphate (R07604, EC 1.2.4.4). Catalysed by 2-oxoisovalerate dehydrogenase E1 component subunit alpha: pdhA.
[Dihydrolipoyllysine-residue (2-methylpropanoyl)transferase] S-(2-methylbutanoyl)dihydrolipoyllysine => (S)-2-Methylbutanoyl-CoA + Enzyme N6-(dihydrolipoyl)lysine. (S)-2-Methylbutanoyl-CoA + Enzyme N6-(dihydrolipoyl)lysine <=> CoA + [Dihydrolipoyllysine-residue (2-methylpropanoyl)transferase] S-(2-methylbutanoyl)dihydrolipoyllysine (R03174, EC 2.3.1.168). Catalysed by 2-oxoisovalerate dehydrogenase E2 component (dihydrolipoyl transacylase): pdhC_3.
[Dihydrolipoyllysine-residue (2-methylpropanoyl)transferase] S-(2-methylpropanoyl)dihydrolipoyllysine => 2-Methylpropanoyl-CoA + Enzyme N6-(dihydrolipoyl)lysine. 2-Methylpropanoyl-CoA + Enzyme N6-(dihydrolipoyl)lysine <=> CoA + [Dihydrolipoyllysine-residue (2-methylpropanoyl)transferase] S-(2-methylpropanoyl)dihydrolipoyllysine (R02662, EC 2.3.1.168). Catalysed by 2-oxoisovalerate dehydrogenase E2 component (dihydrolipoyl transacylase): pdhC_3.
(S)-Methylmalonate semialdehyde => Methylmalonate. (S)-Methylmalonate semialdehyde + NAD+ + H2O <=> Methylmalonate + NADH + H+ (R03869, EC 1.2.1.3). Catalysed by aldehyde dehydrogenase (NAD+): calB (NCTC10132_00058).
